Organism: Cyanidioschyzon merolae
Source: MapMan bin assignment (Mercator4 X4, Ensembl Plants 39)

Genes assigned to this bin (1):
- rps5 (30S ribosomal protein S5)

MapMan bin: Protein biosynthesis > organelle translation machineries > plastidial ribosome > small subunit proteome > psRPS5 component
Identifier: 17.6.2.2.5
Parent bin: Protein biosynthesis > organelle translation machineries > plastidial ribosome > small subunit proteome
